Cell wall organisation > cellulose
Carpinus fangiana, MapMan bin assignment (PLAZA 5.0)

Identifier: 21.1
Parent bin: Cell wall organisation
Child terms with annotated genes: Cell wall organisation > cellulose > cellulose synthase complex (CSC) (27); Cell wall organisation > cellulose > cellulose-hemicellulose network assembly (13); Cell wall organisation > cellulose > cellulose modification (5)

Cell wall organisation > cellulose > cellulose synthase complex (CSC) (27):
Cfa020802, Cfa018569, Cfa003783, Cfa002146, Cfa004031, Cfa018308, Cfa018365, Cfa000641, Cfa004409, Cfa013720, Cfa010768, Cfa004045, Cfa002721, Cfa002799, Cfa013717, Cfa014176, Cfa013169, Cfa009958, Cfa016834, Cfa002309, Cfa002476, Cfa019109, Cfa007424, Cfa018080, Cfa011966,
Cfa017479, Cfa013718

Cell wall organisation > cellulose > cellulose-hemicellulose network assembly (13):
- Cfa015487
- Cfa015473
- Cfa010841
- Cfa020403
- Cfa005488
- Cfa019360
- Cfa007681
- Cfa016752
- Cfa000262
- Cfa019361
- Cfa008496
- Cfa019359
- Cfa007682

Cell wall organisation > cellulose > cellulose modification (5):
- Cfa008055
- Cfa008057
- Cfa008736
- Cfa014990
- Cfa023582
